Organism: Brevibacillus panacihumi W25. Proteins placed by automatic annotation (unreviewed entries).

Sub-pathway: (S)-tetrahydrodipicolinate from L-aspartate
Step 1 of 4: aspartate kinase (EC 2.7.2.4). Genes: T458_16135 (V6M2C5), T458_21555 (V6M449), T458_22615 (V6M5J7), T458_05240 (V6MEM2)
  L-aspartate + ATP = 4-phospho-L-aspartate + ADP [RHEA:23776]
Step 2 of 4: aspartate-semialdehyde dehydrogenase (EC 1.2.1.11). Genes: asd (T458_16140, V6MAW7)
  L-aspartate 4-semialdehyde + phosphate + NADP(+) = 4-phospho-L-aspartate + NADPH + H(+) [RHEA:24284]
Step 3 of 4: 4-hydroxy-tetrahydrodipicolinate synthase (EC 4.3.3.7). Genes: dapA (T458_16130, V6M1H2)
  L-aspartate 4-semialdehyde + pyruvate = (2S,4S)-4-hydroxy-2,3,4,5-tetrahydrodipicolinate + H2O + H(+) [RHEA:34171]
Step 4 of 4: 4-hydroxy-tetrahydrodipicolinate reductase (EC 1.17.1.8). Genes: dapB (T458_01530, V6MKN0)
  (S)-2,3,4,5-tetrahydrodipicolinate + NAD(+) + H2O = (2S,4S)-4-hydroxy-2,3,4,5-tetrahydrodipicolinate + NADH + H(+) [RHEA:35323]
  (S)-2,3,4,5-tetrahydrodipicolinate + NADP(+) + H2O = (2S,4S)-4-hydroxy-2,3,4,5-tetrahydrodipicolinate + NADPH + H(+) [RHEA:35331]

Sub-pathway: LL-2,6-diaminopimelate from (S)-tetrahydrodipicolinate (acetylase route)
Step 1 of 3: tetrahydrodipicolinate N-acetyltransferase (EC 2.3.1.89). Genes: dapH (T458_18175, V6M2M8)
  (S)-2,3,4,5-tetrahydrodipicolinate + acetyl-CoA + H2O = L-2-acetamido-6-oxoheptanedioate + CoA [RHEA:13085]
Step 3 of 3: N-acetyldiaminopimelate deacetylase (EC 3.5.1.47). Genes: T458_18165 (V6M3F5)
  N-acetyl-(2S,6S)-2,6-diaminopimelate + H2O = (2S,6S)-2,6-diaminopimelate + acetate [RHEA:20405]

Sub-pathway: LL-2,6-diaminopimelate from (S)-tetrahydrodipicolinate (succinylase route)
Step 3 of 3: succinyl-diaminopimelate desuccinylase (EC 3.5.1.18). Genes: T458_11050 (V6MB71), T458_01165 (V6MKG9)
  N-succinyl-(2S,6S)-2,6-diaminopimelate + H2O = (2S,6S)-2,6-diaminopimelate + succinate [RHEA:22608]

Sub-pathway: DL-2,6-diaminopimelate from LL-2,6-diaminopimelate
Step 1 of 1: diaminopimelate epimerase (EC 5.1.1.7). Genes: dapF (T458_18340, V6M3I6), dapF (T458_19435, V6M429)
  (2S,6S)-2,6-diaminopimelate = meso-2,6-diaminopimelate [RHEA:15393]

Sub-pathway: L-lysine from DL-2,6-diaminopimelate
Step 1 of 1: diaminopimelate decarboxylase (EC 4.1.1.20). Genes: lysA (T458_02010, V6MC53)
  meso-2,6-diaminopimelate + H(+) = L-lysine + CO2 [RHEA:15101]

Pathway: L-lysine biosynthesis via DAP pathway (amino-acid biosynthesis) in Brevibacillus panacihumi W25.
